Pathway: Butanoate metabolism - Antarctobacter heliothermus
KEGG pathway aht00650
Organism: Antarctobacter heliothermus (Prokaryotes > Bacteria > Alphaproteobacteria > Antarctobacter)
Genes are placed on KEGG's reference pathway by orthology. The organism may not use every step.
Class: Metabolism > Carbohydrate metabolism

## Ketone body biosynthesis, acetyl-CoA => acetoacetate/3-hydroxybutyrate/acetone (module M00088, partly present)
(1) Acetyl-CoA <=> Acetoacetyl-CoA. 2 Acetyl-CoA <=> CoA + Acetoacetyl-CoA (R00238, EC 2.3.1.9). Catalysed by acetyl-CoA C-acetyltransferase: bktB (ANTHELSMS3_01171), phbA (ANTHELSMS3_00454), ANTHELSMS3_02043, ANTHELSMS3_01788, ANTHELSMS3_02640, ANTHELSMS3_02690.
(2) Acetoacetyl-CoA + Acetyl-CoA => (S)-3-Hydroxy-3-methylglutaryl-CoA. Reaction R01978. No gene is listed for this step.
(3) (S)-3-Hydroxy-3-methylglutaryl-CoA => Acetoacetate + Acetyl-CoA. (S)-3-Hydroxy-3-methylglutaryl-CoA <=> Acetyl-CoA + Acetoacetate (R01360, EC 4.1.3.4). Catalysed by hydroxymethylglutaryl-CoA lyase: ccl (ANTHELSMS3_04576), liuE (ANTHELSMS3_03069).
(4) Acetoacetate <=> (R)-3-Hydroxybutanoate. (R)-3-Hydroxybutanoate + NAD+ <=> Acetoacetate + NADH + H+ (R01361, EC 1.1.1.30). Catalysed by 3-hydroxybutyrate dehydrogenase: ANTHELSMS3_03415.
(5) From the product of step 3: Acetoacetate => Acetone. Reaction R01366. No gene is listed for this step.

## Further reactions
* Succinate semialdehyde => Succinate. Succinate semialdehyde + NAD+ + H2O <=> Succinate + NADH + H+ (R00713, EC 1.2.1.16). Catalysed by succinate-semialdehyde dehydrogenase / glutarate-semialdehyde dehydrogenase: ANTHELSMS3_03518, ANTHELSMS3_04905, ANTHELSMS3_00843.
* Succinate semialdehyde => Succinate. Succinate semialdehyde + NADP+ + H2O <=> Succinate + NADPH + H+ (R00714, EC 1.2.1.16, 1.2.1.79). Catalysed by succinate-semialdehyde dehydrogenase / glutarate-semialdehyde dehydrogenase: ANTHELSMS3_03518, ANTHELSMS3_04905, ANTHELSMS3_00843.
* Acetoacetate <=> Acetoacetyl-CoA. Succinyl-CoA + Acetoacetate <=> Succinate + Acetoacetyl-CoA (R00410, EC 2.8.3.5). Catalysed by 3-oxoacid CoA-transferase subunit A: scoA (ANTHELSMS3_04410); 3-oxoacid CoA-transferase subunit B: scoB (ANTHELSMS3_04409).
* Propan-2-ol <=> Acetone. Propan-2-ol + NAD+ <=> Acetone + NADH + H+ (R10703, EC 1.1.1.-). Catalysed by NAD+-dependent secondary alcohol dehydrogenase Adh1: adh (ANTHELSMS3_04144).
* Succinate <=> Fumarate. Quinone + Succinate <=> Hydroquinone + Fumarate (R02164, EC 1.3.5.1). Catalysed by succinate dehydrogenase flavoprotein subunit: sdhA (ANTHELSMS3_02134); succinate dehydrogenase iron-sulfur subunit: sdhB (ANTHELSMS3_02138); succinate dehydrogenase cytochrome b subunit: sdhC (ANTHELSMS3_02132); succinate dehydrogenase membrane anchor subunit: ANTHELSMS3_02133.
* (R)-Malate <=> Pyruvate. (R)-Malate + NAD+ <=> Pyruvate + CO2 + NADH + H+ (R00215, EC 1.1.1.83). Catalysed by tartrate dehydrogenase/decarboxylase / D-malate dehydrogenase: dmlA (ANTHELSMS3_04772), ANTHELSMS3_04802, ttuC' (ANTHELSMS3_04803).
* Pyruvate => (S)-2-Acetolactate. (S)-2-Acetolactate + CO2 <=> 2 Pyruvate (R00226, EC 2.2.1.6). Catalysed by acetolactate synthase I/II/III large subunit: ilvI (ANTHELSMS3_03497), ANTHELSMS3_04974, ANTHELSMS3_02496, ANTHELSMS3_05111, ANTHELSMS3_00928; acetolactate synthase I/III small subunit: ilvH (ANTHELSMS3_03500).
* (R)-Acetoin <=> (R,R)-Butane-2,3-diol. (R,R)-Butane-2,3-diol + NAD+ <=> (R)-Acetoin + NADH + H+ (R02946, EC 1.1.1.4). Catalysed by meso-butanediol dehydrogenase / (S,S)-butanediol dehydrogenase / diacetyl reductase: ANTHELSMS3_03510.
* Diacetyl => (R)-Acetoin. (R)-Acetoin + NAD+ <=> Diacetyl + NADH + H+ (R02855, EC 1.1.1.303). Catalysed by meso-butanediol dehydrogenase / (S,S)-butanediol dehydrogenase / diacetyl reductase: ANTHELSMS3_03510.
* Diacetyl => (S)-Acetoin. Diacetyl + NADH + H+ <=> (S)-Acetoin + NAD+ (R09078, EC 1.1.1.304). Catalysed by meso-butanediol dehydrogenase / (S,S)-butanediol dehydrogenase / diacetyl reductase: ANTHELSMS3_03510; meso-butanediol dehydrogenase / (S,S)-butanediol dehydrogenase / diacetyl reductase: ANTHELSMS3_00116.
* (S)-Acetoin <=> (S,S)-Butane-2,3-diol. (S,S)-Butane-2,3-diol + NAD+ <=> (S)-Acetoin + NADH + H+ (R03707, EC 1.1.1.76). Catalysed by meso-butanediol dehydrogenase / (S,S)-butanediol dehydrogenase / diacetyl reductase: ANTHELSMS3_03510; meso-butanediol dehydrogenase / (S,S)-butanediol dehydrogenase / diacetyl reductase: ANTHELSMS3_00116.
* Crotonoyl-CoA <=> (S)-3-Hydroxybutanoyl-CoA. (S)-3-Hydroxybutanoyl-CoA <=> Crotonoyl-CoA + H2O (R03026, EC 4.2.1.150, 4.2.1.17). Catalysed by short-chain-enoyl-CoA hydratase: ANTHELSMS3_01080; 3-hydroxyacyl-CoA dehydrogenase / enoyl-CoA hydratase / 3-hydroxybutyryl-CoA epimerase: ANTHELSMS3_02639, ANTHELSMS3_02686.
* (S)-3-Hydroxybutanoyl-CoA <=> Acetoacetyl-CoA. (S)-3-Hydroxybutanoyl-CoA + NAD+ <=> Acetoacetyl-CoA + NADH + H+ (R01975, EC 1.1.1.35). Catalysed by 3-hydroxyacyl-CoA dehydrogenase / enoyl-CoA hydratase / 3-hydroxybutyryl-CoA epimerase: ANTHELSMS3_02639, ANTHELSMS3_02686; 3-hydroxyacyl-CoA dehydrogenase: ANTHELSMS3_00613.
* (S)-3-Hydroxybutanoyl-CoA <=> Acetoacetyl-CoA. (S)-3-Hydroxybutanoyl-CoA + NADP+ <=> Acetoacetyl-CoA + NADPH + H+ (R01976, EC 1.1.1.157). Catalysed by 3-hydroxybutyryl-CoA dehydrogenase: mmgB (ANTHELSMS3_00701).
* (S)-3-Hydroxybutanoyl-CoA <=> (R)-3-Hydroxybutanoyl-CoA (R03276, EC 5.1.2.3). Catalysed by 3-hydroxyacyl-CoA dehydrogenase / enoyl-CoA hydratase / 3-hydroxybutyryl-CoA epimerase: ANTHELSMS3_02639, ANTHELSMS3_02686.
* (R)-3-Hydroxybutanoyl-CoA <=> Acetoacetyl-CoA. (R)-3-Hydroxybutanoyl-CoA + NADP+ <=> Acetoacetyl-CoA + NADPH + H+ (R01977, EC 1.1.1.36). Catalysed by acetoacetyl-CoA reductase: ANTHELSMS3_00455.
* (R)-3-Hydroxybutanoyl-CoA <=> Crotonoyl-CoA. (R)-3-Hydroxybutanoyl-CoA <=> Crotonoyl-CoA + H2O (R03027, EC 4.2.1.55). Catalysed by 3-hydroxybutyryl-CoA dehydratase: phaJ (ANTHELSMS3_02031), ANTHELSMS3_05137.
* (R)-3-Hydroxybutanoyl-CoA <=> Poly-beta-hydroxybutyrate. n (R)-3-Hydroxybutanoyl-CoA <=> Poly-beta-hydroxybutyrate + n CoA (R04254, EC 2.3.1.304). Catalysed by poly[(R)-3-hydroxyalkanoate] polymerase subunit PhaC: phbC (ANTHELSMS3_04404).
* Poly-beta-hydroxybutyrate <=> (R)-3-((R)-3-Hydroxybutanoyloxy)butanoate. Poly-beta-hydroxybutyrate + H2O <=> Poly[(R)-3-hydroxybutanoate]x + (R)-3-((R)-3-Hydroxybutanoyloxy)butanoate (R05118, EC 3.1.1.75). Catalysed by poly(3-hydroxybutyrate) depolymerase: ANTHELSMS3_04403.
* Maleic acid <=> Fumarate (R01087, EC 5.2.1.1). Catalysed by maleate isomerase: maiA (ANTHELSMS3_02471).
* meso-2,3-Butanediol <=> (R)-Acetoin. meso-2,3-Butanediol + NAD+ <=> (R)-Acetoin + NADH + H+ (R10505, EC 1.1.1.-). Catalysed by meso-butanediol dehydrogenase / (S,S)-butanediol dehydrogenase / diacetyl reductase: ANTHELSMS3_03510; meso-butanediol dehydrogenase / (S,S)-butanediol dehydrogenase / diacetyl reductase: ANTHELSMS3_00116.
* Propane => Propan-2-ol. Propane + NADH + H+ + Oxygen <=> Propan-2-ol + NAD+ + H2O (R10702, EC 1.14.13.227). Catalysed by propane 2-monooxygenase large subunit: mmoX (ANTHELSMS3_04151); propane 2-monooxygenase small subunit: mmoY (ANTHELSMS3_04149); propane monooxygenase reductase component: dmpP (ANTHELSMS3_04150); propane monooxygenase coupling protein: ANTHELSMS3_04148.
